Aminobenzoate degradation - Geobacillus thermodenitrificans
KEGG pathway gtn00627
Organism: Geobacillus thermodenitrificans (Prokaryotes > Bacteria > Bacilli > Geobacillus)
Genes are placed on KEGG's reference pathway by orthology. The organism may not use every step.
Class: Metabolism > Xenobiotics biodegradation and metabolism

Reactions
  Benzoyl phosphate => Benzoate. Benzoyl phosphate + H2O <=> Benzoate + Orthophosphate (R01421, EC 3.6.1.7). Catalysed by acylphosphatase: GTNG_0383.
  Crotonoyl-CoA => (S)-3-Hydroxybutanoyl-CoA. (S)-3-Hydroxybutanoyl-CoA <=> Crotonoyl-CoA + H2O (R03026, EC 4.2.1.17). Catalysed by enoyl-CoA hydratase: paaF (GTNG_1924).
